Purine biosynthesis in Hoeflea sp. IMCC20628

Genome GCF_001011155.1 (Alphaproteobacteria); 17 of 20 orthologous groups present.

- PurF, Glutamine phosphoribosylpyrophosphate amidotransferase (COG0034; EC 2.4.2.14): IMCC20628_RS05930 (WP_047029457.1, 488 aa)
- PurD, Phosphoribosylamine-glycine ligase (COG0151; EC 6.3.4.13): IMCC20628_RS13975 (WP_047032586.1, 425 aa)
- PurN, Folate-dependent phosphoribosylglycinamide formyltransferase (COG0299; EC 2.1.2.2): IMCC20628_RS11905 (WP_047030399.1, 207 aa), IMCC20628_RS16565 (WP_047031131.1, 225 aa)
- PurU, Formyltetrahydrofolate hydrolase (COG0788; EC 3.5.1.10): IMCC20628_RS16250 (WP_047031085.1, 294 aa)
- PurL1, Phosphoribosylformylglycinamidine (FGAM) synthase, synthetase domain (COG0046; EC 6.3.5.3): IMCC20628_RS07895 (WP_047029772.1, 743 aa)
- PurL2, Phosphoribosylformylglycinamidine (FGAM) synthase, glutamine amidotransferase domain (COG0047; EC 6.3.5.3): IMCC20628_RS07915 (WP_047029775.1, 224 aa)
- PurS, Phosphoribosylformylglycinamidine (FGAM) synthase, PurS subunit (COG1828; EC 6.3.5.3): IMCC20628_RS07920 (WP_047029776.1, 80 aa)
- PurM, Phosphoribosylaminoimidazole (AIR) synthetase (COG0150; EC 6.3.3.1): IMCC20628_RS11900 (WP_047030398.1, 356 aa)
- PurK, Phosphoribosylaminoimidazole carboxylase (NCAIR synthetase) (COG0026; EC 6.3.4.18): IMCC20628_RS01920 (WP_047028793.1, 362 aa)
- PurE, Phosphoribosylcarboxyaminoimidazole (NCAIR) mutase (COG0041; EC 5.4.99.18): IMCC20628_RS01925 (WP_047028794.1, 166 aa)
- PurC, Phosphoribosylaminoimidazole-succinocarboxamide (SAICAR) synthase (COG0152; EC 6.3.2.6): IMCC20628_RS07925 (WP_047032371.1, 254 aa)
- PurB, Adenylosuccinate lyase (COG0015; EC 4.3.2.2): IMCC20628_RS05405 (WP_047029367.1, 352 aa), IMCC20628_RS07950 (WP_047029781.1, 442 aa)
- PurH, Phosphoribosylaminoimidazolecarboxamide formyltransferase (AICAR transformylase) (COG0138; EC 2.1.2.3): IMCC20628_RS20975 (WP_047031818.1, 537 aa)
- PurA, Adenylosuccinate synthase (COG0104; EC 6.3.4.4): IMCC20628_RS02265 (WP_047028851.1, 432 aa)
- GuaB, IMP dehydrogenase/GMP reductase (COG0516; EC 1.1.1.205): IMCC20628_RS15150 (WP_047030920.1, 499 aa)
- GuaA1, GMP synthase, glutamine amidotransferase domain (COG0518; EC 6.3.5.2): IMCC20628_RS01150 (WP_052766245.1, 234 aa), IMCC20628_RS20390 (WP_047031722.1, 523 aa)
- GuaA2, GMP synthase, PP-ATPase domain/subunit (COG0519; EC 6.3.5.2): IMCC20628_RS20390 (WP_047031722.1, 523 aa)
Not found in this genome: PurT (COG0027), PurP (COG1759), PurO (COG3363)
